A KEGG organism pathway
Organism: Pectobacterium versatile (Prokaryotes > Bacteria > Enterobacteria > Pectobacterium)
Genes are placed on KEGG's reference pathway by orthology. The organism may not use every step.

[Interactions and regulation (reference wiring, genes placed by orthology)]
  ptsI activates ptsH by phosphorylation.
  ptsH activates the complex of crr + ptsG, nagE, the complex of aglA + crr, scrA, casF group (casF, bglH, arbF, OA04_15500 [bglF]), the complex of ascF + crr, the complex of treB + crr, crr, the complex of celC group (celC, celF, bglF, OA04_24380 [celB]) + celB group (celB, celE, bglE, OA04_35210 [celA]) + celA group (celA, bglI, OA04_24390 [celC], OA04_31310 [celC]), mtlA, the complex of manZ + manY + manX and the complex of ulaA_2/sgaT + sgaA/OA04_23100 [ulaC] + sgaB/OA04_23070 [ulaB] by phosphorylation.
  The complex of crr + ptsG is linked to D-Glucose 6-phosphate (relation type not given).
  The complex of manZ + manY + manX is linked to D-Mannose 6-phosphate (relation type not given).
  nagE is linked to N-Acetyl-D-glucosamine 6-phosphate (relation type not given).
  The complex of aglA + crr is linked to Maltose 6'-phosphate/D-Glucose 6-phosphate (relation type not given).
  casF group is linked to Arbutin 6-phosphate/Salicin 6-phosphate (relation type not given).
  scrA is linked to Sucrose 6-phosphate (relation type not given).
  The complex of ascF + crr is linked to Arbutin 6-phosphate/Salicin 6-phosphate/6-Phospho-beta-D-glucosyl-(1,4)-D-glucose (relation type not given).
  crr is linked to N-Acetylmuramic acid 6-phosphate (relation type not given).
  The complex of treB + crr is linked to alpha,alpha'-Trehalose 6-phosphate (relation type not given).
  mtlA is linked to D-Mannitol 1-phosphate (relation type not given).
  The complex of ulaA_2/sgaT + sgaA/OA04_23100 [ulaC] + sgaB/OA04_23070 [ulaB] is linked to L-Ascorbate 6-phosphate (relation type not given).
  The complex of celC group + celB group + celA group is linked to N,N'-Diacetylchitobiose 6'-phosphate/6-Phospho-beta-D-glucosyl-(1,4)-D-glucose (relation type not given).
  ptsI activates fruB/ptsH by phosphorylation.
  fruB/ptsH activates fruA by phosphorylation.
  D-Glucose is linked to the complex of crr + ptsG (relation type not given).
  D-Mannose is linked to the complex of manZ + manY + manX (relation type not given).
  fruK is linked to beta-D-Fructose 1,6-bisphosphate (relation type not given).
  N-Acetyl-D-glucosamine is linked to nagE (relation type not given).
  Maltose/D-Glucose is linked to the complex of aglA + crr (relation type not given).
  ptsP activates ptsO by phosphorylation.
  ptsO activates ptsN by phosphorylation.
  Sucrose is linked to scrA (relation type not given).
  Arbutin/Salicin is linked to casF group (relation type not given).
  Arbutin/Salicin/Cellobiose is linked to the complex of ascF + crr (relation type not given).
  Nitrogen is linked to ptsN (relation type not given).
  alpha,alpha-Trehalose is linked to the complex of treB + crr (relation type not given).
  N-Acetylmuramate is linked to crr (relation type not given).
  Mannitol is linked to mtlA (relation type not given).
  Ascorbate is linked to the complex of ulaA_2/sgaT + sgaA/OA04_23100 [ulaC] + sgaB/OA04_23070 [ulaB] (relation type not given).
  Cellobiose/Chitobiose is linked to the complex of celC group + celB group + celA group (relation type not given).

[Genes]
  fruK (OA04_26250): 1-phosphofructokinase [K00882; EC 2.7.1.56]
  ascF (OA04_21380): PTS system cellobiose/arbutin/salicin-specific transporter subunit IIBC [K02753; EC 2.7.1.-]
  casF (OA04_06270): PTS system, beta-glucoside-specific IIABC subunit [K02757; EC 2.7.1.-]
  bglH (OA04_08630): PTS system beta-glucoside-specific EIIBCA component [K02757; EC 2.7.1.-]
  OA04_15500: PTS system, beta-glucoside-specific IIABC subunit [K02757; EC 2.7.1.-]
  arbF (OA04_18100): PTS system beta-glucoside-specific transporter subunit IIABC [K02757; EC 2.7.1.-]
  OA04_24390: PTS system cellobiose-specific transporter subunit IIA [K02759; EC 2.7.1.196, 2.7.1.205]
  OA04_31310: PTS system cellobiose-specific transporter subunit IIA [K02759; EC 2.7.1.196, 2.7.1.205]
  celA (OA04_37360): PTS system, cellobiose-specific IIA subunit [K02759; EC 2.7.1.196, 2.7.1.205]
  bglI (OA04_45160): PTS system cellobiose-specific transporter subunit IIA [K02759; EC 2.7.1.196, 2.7.1.205]
  OA04_35210: PTS system cellobiose-specific transporter subunit IIB [K02760; EC 2.7.1.196, 2.7.1.205]
  celB (OA04_37330): PTS system, cellobiose-specific IIB subunit [K02760; EC 2.7.1.196, 2.7.1.205]
  celE (OA04_45000): PTS system, cellobiose-specific IIB component [K02760; EC 2.7.1.196, 2.7.1.205]
  bglE (OA04_45180): PTS system transporter subunit IIB [K02760; EC 2.7.1.196, 2.7.1.205]
  OA04_24380: PTS system, lactose/cellobiose family IIC subunit [K02761]
  celC (OA04_37350): PTS system, cellobiose-specific IIC subunit [K02761]
  celF (OA04_44990): PTS system transporter subunit EIIC [K02761]
  bglF (OA04_45170): PTS system transporter subunit IIC [K02761]
  fruA (OA04_26240): PTS system fructose-specific transporter subunitIIBC [K02770; EC 2.7.1.202]
  crr (OA04_08930): PTS system glucose-specific transporter [K02777; EC 2.7.1.-]
  ptsG (OA04_17490): PTS system glucose-specific transporter subunitsIIBC [K02779; EC 2.7.1.199]
  ptsH (OA04_08950): PTS system phosphohistidinoprotein-hexose phosphotransferase Hpr [K02784]
  aglA (OA04_33050): PTS system, alpha-glucoside-specific IIbc component [K02791; EC 2.7.1.199, 2.7.1.208]
  manX (OA04_23350): PTS system mannose-specific transporter subunit IIAB [K02794; EC 2.7.1.191]
  manY (OA04_23360): PTS system mannose-specific transporter subunit IIC [K02795]
  manZ (OA04_23370): PTS system mannose-specific transporter subunit IID [K02796]
  mtlA (OA04_00990): PTS system mannitol-specific transporter subunit IIABC [K02800; EC 2.7.1.197]
  nagE (OA04_14040): PTS system N-acetylglucosamine-specific transporter subunit IIABC [K02804; EC 2.7.1.193]
  ptsN (OA04_03230): Nitrogen regulatory protein, PTS system EIIA(Ntr) component [K02806; EC 2.7.1.-]
  scrA (OA04_04040): PTS system, sucrose-specific IIBC subunit [K02810; EC 2.7.1.211]
  treB (OA04_30070): PTS system trehalose(maltose)-specific transporter subunit IIBC [K02819; EC 2.7.1.201]
  OA04_23100: PTS system transporter subunit IIA [K02821; EC 2.7.1.194]
  sgaA (OA04_38120): Ascorbate-specific PTS system, EIIA component [K02821; EC 2.7.1.194]
  OA04_23070: phosphotransferase system lactose/cellobiose-specific IIB subunit [K02822; EC 2.7.1.194]
  sgaB (OA04_38130): Ascorbate-specific PTS system, EIIB component [K02822; EC 2.7.1.194]
  ulaA_2 (OA04_23080): PTS system ascorbate-specific transporter subunitIIC [K03475]
  sgaT (OA04_38140): Ascorbate-specific PTS system, EIIC component [K03475]
  ptsI (OA04_08940): phosphoenolpyruvate-protein phosphotransferase [K08483; EC 2.7.3.9]
  ptsP (OA04_10360): fused phosphoenolpyruvate-protein phosphotransferase PtsP/GAF domain protein [K08484; EC 2.7.3.9]
  ptsO (OA04_03210): phosphohistidinoprotein-hexose phosphotransferase component of N-regulated PTS system (Npr) [K08485]
  fruB (OA04_26260): bifunctional PTS system fructose-specific transporter subunit IIA/HPr protein [K11183; EC 2.7.1.202]

The pathway described above: Phosphotransferase system (PTS) - Pectobacterium versatile
KEGG pathway pvz02060
Class: Environmental Information Processing > Membrane transport
